ethylene biosynthesis V (engineered) in Globisporangium ultimum
Subsystem of 16bestgem Pythium ultimum, a genome-scale metabolic model of Globisporangium ultimum. It holds 5 reactions and 18 genes.

reaction | equation | compartment | EC | gene rule | PMID
2-Phospho-D-glycerate hydro-lyase | 2-phospho-D-glycerate <=> phosphoenolpyruvate + H2O | cytosol | - | (PYU1_T009438) or (PYU1_T007070) or (PYU1_T014663) or (PYU1_T009195) | -
phosphoenolpyruvate carboxylase | phosphoenolpyruvate + hydrogencarbonate => phosphate + oxaloacetate | cytosol | - | PYU1_T014610 | -
Citrate oxaloacetate-lyase ((pro-3S)-CH2COO- -> acetyl-CoA) | acetyl-CoA + H2O + oxaloacetate => citrate + CoA + H+ | cytosol | - | PYU1_T005735 | -
2-Phospho-D-glycerate 2,3-phosphomutase | 2-phospho-D-glycerate <=> 3-phospho-D-glycerate | cytosol | - | (PYU1_T000531) or (PYU1_T005981) or (PYU1_T004615) or (PYU1_T008589 and PYU1_T008590 and PYU1_T008588 and PYU1_T001051) or (PYU1_T007593) or (PYU1_T012125) or (PYU1_T003315) | -
IDH (ambiguous) | D-threo-isocitrate + NADP+ <=> 2-oxoglutarate + CO2 + NADPH | cytosol | - | (PYU1_T009706 and PYU1_T010613) or (PYU1_T009706) or (PYU1_T010613) | -

Genes: PYU1_T009438, PYU1_T007070, PYU1_T014663, PYU1_T009195, PYU1_T000531, PYU1_T005981, PYU1_T004615, PYU1_T008589, PYU1_T008590, PYU1_T008588, PYU1_T001051, PYU1_T007593, PYU1_T012125, PYU1_T003315, PYU1_T005735, PYU1_T009706, PYU1_T010613, PYU1_T014610